# Carbon fixation in photosynthetic organisms - Paenibacillus polymyxa CR1
KEGG pathway ppol00710
Organism: Paenibacillus polymyxa CR1 (Prokaryotes > Bacteria > Bacilli > Paenibacillus)
Derived from the reference map by orthology, which does not show that the pathway is active here.
Class: Metabolism > Energy metabolism

## CAM (Crassulacean acid metabolism), dark (module M00168, complete in this genome)
(1) Phosphoenolpyruvate + CO2 => Oxaloacetate. Orthophosphate + Oxaloacetate <=> H2O + Phosphoenolpyruvate + CO2 (R00345, EC 4.1.1.31). Catalysed by phosphoenolpyruvate carboxylase: X809_38340.
(2) Oxaloacetate => (S)-Malate. (S)-Malate + NAD+ <=> Oxaloacetate + NADH + H+ (R00342, EC 1.1.1.37). Catalysed by malate dehydrogenase: X809_08645.

## Reductive pentose phosphate cycle (Calvin cycle) (module M00165, partly present)
(1) CO2 + D-Ribulose 1,5-bisphosphate => 3-Phospho-D-glycerate. Reaction R00024. No gene is listed for this step.
(2) 3-Phospho-D-glycerate => 3-Phospho-D-glyceroyl phosphate. ATP + 3-Phospho-D-glycerate <=> ADP + 3-Phospho-D-glyceroyl phosphate (R01512, EC 2.7.2.3). Catalysed by phosphoglycerate kinase: pgk (X809_00640).
(3) 3-Phospho-D-glyceroyl phosphate => D-Glyceraldehyde 3-phosphate. D-Glyceraldehyde 3-phosphate + Orthophosphate + NAD+ <=> 3-Phospho-D-glyceroyl phosphate + NADH + H+ (R01061, EC 1.2.1.12). Catalysed by glyceraldehyde 3-phosphate dehydrogenase (phosphorylating): X809_00635.
(4) D-Glyceraldehyde 3-phosphate <=> Glycerone phosphate (R01015, EC 5.3.1.1). Catalysed by triosephosphate isomerase (TIM): tpiA (X809_00645).
(5) D-Glyceraldehyde 3-phosphate + Glycerone phosphate => D-Fructose 1,6-bisphosphate. Reaction R01068. No gene is listed for this step.
(6) D-Fructose 1,6-bisphosphate => D-Fructose 6-phosphate. D-Fructose 1,6-bisphosphate + H2O <=> D-Fructose 6-phosphate + Orthophosphate (R00762, EC 3.1.3.11). Catalysed by fructose-1,6-bisphosphatase II: glpX (X809_11740).
(7) D-Fructose 6-phosphate + D-Glyceraldehyde 3-phosphate <=> D-Erythrose 4-phosphate + D-Xylulose 5-phosphate (R01067, EC 2.2.1.1). Catalysed by transketolase: X809_07010, X809_32270, X809_32275.
(8) D-Erythrose 4-phosphate + Glycerone phosphate => Sedoheptulose 1,7-bisphosphate. Reaction R01829. No gene is listed for this step.
(9) From the product of step 7: D-Erythrose 4-phosphate + D-Fructose 6-phosphate => Sedoheptulose 7-phosphate + D-Glyceraldehyde 3-phosphate. Sedoheptulose 7-phosphate + D-Glyceraldehyde 3-phosphate <=> D-Erythrose 4-phosphate + D-Fructose 6-phosphate (R08575, EC 2.2.1.2). Catalysed by transaldolase: X809_09765.
(10) From the product of step 8: Sedoheptulose 1,7-bisphosphate => Sedoheptulose 7-phosphate. Reaction R01845. No gene is listed for this step.
(11) Sedoheptulose 7-phosphate + D-Glyceraldehyde 3-phosphate <=> D-Ribose 5-phosphate + D-Xylulose 5-phosphate (R01641, EC 2.2.1.1). Catalysed by transketolase: X809_07010, X809_32270, X809_32275.
(12) D-Ribose 5-phosphate <=> D-Ribulose 5-phosphate (R01056, EC 5.3.1.6). Catalysed by ribose 5-phosphate isomerase A: X809_09800; ribose 5-phosphate isomerase B: X809_02925.
(13) From the product of step 11: D-Xylulose 5-phosphate => D-Ribulose 5-phosphate. D-Ribulose 5-phosphate <=> D-Xylulose 5-phosphate (R01529, EC 5.1.3.1). Catalysed by ribulose-phosphate 3-epimerase: X809_02920, X809_29040, X809_31795.
(14) D-Ribulose 5-phosphate => D-Ribulose 1,5-bisphosphate. Reaction R01523. No gene is listed for this step.

## Further reactions
  Pyruvate => Phosphoenolpyruvate. ATP + Pyruvate + Orthophosphate <=> AMP + Phosphoenolpyruvate + Diphosphate (R00206, EC 2.7.9.1). Catalysed by pyruvate, orthophosphate dikinase: X809_01145.

## Compounds on the reference map, across all species
H2O; CO2; Pyruvate; Oxaloacetate; L-Alanine; L-Aspartate; Phosphoenolpyruvate; D-Fructose 6-phosphate; Glycerone phosphate; D-Ribose 5-phosphate; D-Glyceraldehyde 3-phosphate; (S)-Malate; 3-Phospho-D-glycerate; D-Ribulose 5-phosphate; D-Xylulose 5-phosphate; 3-Phospho-D-glyceroyl phosphate; D-Erythrose 4-phosphate; D-Fructose 1,6-bisphosphate; Sedoheptulose 1,7-bisphosphate; D-Ribulose 1,5-bisphosphate; Sedoheptulose 7-phosphate

## Modules complete in this genome
  CAM (Crassulacean acid metabolism), dark (M00168)

## Related pathways
  Glycolysis / Gluconeogenesis; Phenylalanine, tyrosine and tryptophan biosynthesis; Glyoxylate and dicarboxylate metabolism; Other carbon fixation pathways
